# RNA biosynthesis > RNA polymerase II-dependent transcription > transcription elongation > SPT6-IWS1 transcription elongation complex

Organism: Spirodela polyrhiza
Source: MapMan bin assignment (MapMan store resource 545)

RNA biosynthesis > RNA polymerase II-dependent transcription > transcription elongation > SPT6-IWS1 transcription elongation complex > component SPT6 (1):
spipo15g0025800

RNA biosynthesis > RNA polymerase II-dependent transcription > transcription elongation > SPT6-IWS1 transcription elongation complex > component IWS1 (1):
spipo23g0016000

Identifier: 15.3.5.4
Parent bin: RNA biosynthesis > RNA polymerase II-dependent transcription > transcription elongation
Child terms with annotated genes: RNA biosynthesis > RNA polymerase II-dependent transcription > transcription elongation > SPT6-IWS1 transcription elongation complex > component SPT6 (1); RNA biosynthesis > RNA polymerase II-dependent transcription > transcription elongation > SPT6-IWS1 transcription elongation complex > component IWS1 (1)
